5-phospho-alpha-D-ribose 1-diphosphate biosynthesis in Bradyrhizobium commune

Class: Metabolic intermediate biosynthesis. Proteins placed by automatic annotation (unreviewed entries).

Sub-pathway: 5-phospho-alpha-D-ribose 1-diphosphate from D-ribose 5-phosphate (route I)
Step 1 of 1: ribose-phosphate diphosphokinase (EC 2.7.6.1). Genes: prs (IC761_31400, A0A7S9D4D5)
  D-ribose 5-phosphate + ATP = 5-phospho-alpha-D-ribose 1-diphosphate + AMP + H(+) [RHEA:15609]

Sub-pathway: 5-phospho-alpha-D-ribose 1-diphosphate from D-ribose 5-phosphate (route II)
Step 3 of 3: ribose 1,5-bisphosphate phosphokinase (EC 2.7.4.23). Genes: phnN (IC761_30725, A0A7S9D408), phnN (IC761_04440, A0A7S9H026)
  alpha-D-ribose 1,5-bisphosphate + ATP = 5-phospho-alpha-D-ribose 1-diphosphate + ADP [RHEA:20109]
